Organism: Rhinopomastus cyanomelas. Proteins placed by automatic annotation (unreviewed entries).

Member: molybdopterin molybdotransferase (EC 2.10.1.1); molybdopterin adenylyltransferase (EC 2.7.7.75). Genes: Gphn (RHICYA_R08872, A0A7L1MVQ7)
  adenylyl-molybdopterin + molybdate = Mo-molybdopterin + AMP + H(+) [RHEA:35047]
  molybdopterin + ATP + H(+) = adenylyl-molybdopterin + diphosphate [RHEA:31331]
Other members. Genes: Mocs2_1 (RHICYA_R15734, A0A7L1NXZ1)

Pathway: molybdopterin biosynthesis (cofactor biosynthesis) in Rhinopomastus cyanomelas.
